NAD(+) biosynthesis in Tetracentron sinense

Class: Cofactor biosynthesis. Proteins placed by automatic annotation (unreviewed entries).

Sub-pathway: NAD(+) from deamido-NAD(+) (L-Gln route)
Step 1 of 1: NAD(+) synthase (glutamine-hydrolyzing) (EC 6.3.5.1). Genes: HHK36_027473 (A0A834YHX2)
  deamido-NAD(+) + L-glutamine + ATP + H2O = L-glutamate + AMP + diphosphate + NAD(+) + H(+) [RHEA:24384]

Sub-pathway: iminoaspartate from L-aspartate (oxidase route)
Step 1 of 1: L-aspartate oxidase (EC 1.4.3.16). Genes: HHK36_015586 (A0A834Z6G6), HHK36_007416 (A0A834ZL02)
  L-aspartate + O2 = iminosuccinate + H2O2 [RHEA:25876]

Sub-pathway: nicotinate D-ribonucleotide from nicotinate
Step 1 of 1: nicotinate phosphoribosyltransferase (EC 6.3.4.21). Genes: HHK36_002604 (A0A834ZPQ2), HHK36_030945 (A0A835D205)
  5-phospho-alpha-D-ribose 1-diphosphate + nicotinate + ATP + H2O = nicotinate beta-D-ribonucleotide + ADP + phosphate + diphosphate [RHEA:36163]

Sub-pathway: quinolinate from iminoaspartate
Step 1 of 1: quinolinate synthase (EC 2.5.1.72). Genes: HHK36_015668 (A0A835DGF8), HHK36_007477 (A0A835DLI7)
  iminosuccinate + dihydroxyacetone phosphate = quinolinate + phosphate + 2 H2O + H(+) [RHEA:25888]

Not placed at a step:
Other members. Genes: HHK36_017446 (A0A834Z2I2)
